Cell wall organisation > hemicellulose > heteromannan > biosynthesis > mannan synthase activities > mannan synthase (CSLD)
Magnolia biondii, MapMan bin assignment (PLAZA 5.0)

Identifier: 21.2.3.1.1.2
Parent bin: Cell wall organisation > hemicellulose > heteromannan > biosynthesis > mannan synthase activities

Genes assigned to this bin (3):
- MBI04_g32205_MAGBIO
- MBI05_g02662_MAGBIO
- MBI18_g05904_MAGBIO
